Pathway: Phosphonate and phosphinate metabolism - Candidatus Pelagisphaera phototrophica
KEGG pathway ppht00440
Organism: Candidatus Pelagisphaera phototrophica (Prokaryotes > Bacteria > Verrucomicrobiota > Pelagisphaera)
Derived from the reference map by orthology, which does not show that the pathway is active here.
Class: Metabolism > Metabolism of other amino acids

[Reactions]
  Methylphosphonate => alpha-D-Ribose 1-methylphosphonate 5-triphosphate. ATP + Methylphosphonate <=> alpha-D-Ribose 1-methylphosphonate 5-triphosphate + Adenine (R10185, EC 2.7.8.37). Catalysed by alpha-D-ribose 1-methylphosphonate 5-triphosphate synthase subunit PhnL: GA004_15570; alpha-D-ribose 1-methylphosphonate 5-triphosphate synthase subunit PhnI: GA004_15585, GA004_15675; alpha-D-ribose 1-methylphosphonate 5-triphosphate synthase subunit PhnH: phnH (GA004_15590); alpha-D-ribose 1-methylphosphonate 5-triphosphate synthase subunit PhnG: GA004_15595.
  alpha-D-Ribose 1-methylphosphonate 5-triphosphate => alpha-D-Ribose 1-methylphosphonate 5-phosphate. alpha-D-Ribose 1-methylphosphonate 5-triphosphate + H2O <=> alpha-D-Ribose 1-methylphosphonate 5-phosphate + Diphosphate (R10186, EC 3.6.1.63). Catalysed by alpha-D-ribose 1-methylphosphonate 5-triphosphate diphosphatase: GA004_15545, GA004_15690.
  alpha-D-Ribose 1-methylphosphonate 5-phosphate => Methane + alpha-D-Ribose 1,2-cyclic phosphate 5-phosphate. alpha-D-Ribose 1-methylphosphonate 5-phosphate + S-Adenosyl-L-methionine + Reduced acceptor <=> alpha-D-Ribose 1,2-cyclic phosphate 5-phosphate + Methane + L-Methionine + 5'-Deoxyadenosine + Acceptor (R10204, EC 4.7.1.1). Catalysed by alpha-D-ribose 1-methylphosphonate 5-phosphate C-P lyase: GA004_15580.
  alpha-D-Ribose 1,2-cyclic phosphate 5-phosphate => D-Ribose 1,5-bisphosphate. alpha-D-Ribose 1,2-cyclic phosphate 5-phosphate + H2O <=> D-Ribose 1,5-bisphosphate (R10205, EC 3.1.4.55). Catalysed by phosphoribosyl 1,2-cyclic phosphate phosphodiesterase: GA004_12195.
